Sme2.5_02766.1_g00005.1 targets (part 3 of 4)
Solanum melongena, PlantRegMap

Method: promoter scan with the factor's binding motif, no further support

Genes with the motif in their promoter, continued:
Sme2.5_03871.1_g00005.1, Sme2.5_03877.1_g00004.1, Sme2.5_03877.1_g00007.1, Sme2.5_03879.1_g00004.1, Sme2.5_03882.1_g00001.1, Sme2.5_03888.1_g00005.1, Sme2.5_03892.1_g00005.1, Sme2.5_03898.1_g00001.1, Sme2.5_03903.1_g00001.1, Sme2.5_03908.1_g00002.1, Sme2.5_03915.1_g00004.1, Sme2.5_03926.1_g00005.1, Sme2.5_03927.1_g00002.1, Sme2.5_03931.1_g00004.1, Sme2.5_03935.1_g00001.1, Sme2.5_03935.1_g00004.1, Sme2.5_03936.1_g00004.1, Sme2.5_03943.1_g00001.1, Sme2.5_03945.1_g00011.1, Sme2.5_03949.1_g00003.1, Sme2.5_03959.1_g00005.1, Sme2.5_03962.1_g00010.1, Sme2.5_03975.1_g00005.1, Sme2.5_03976.1_g00002.1, Sme2.5_03979.1_g00003.1,
Sme2.5_03985.1_g00003.1, Sme2.5_03990.1_g00001.1, Sme2.5_03995.1_g00006.1, Sme2.5_03996.1_g00006.1, Sme2.5_03997.1_g00001.1, Sme2.5_03997.1_g00002.1, Sme2.5_04009.1_g00002.1, Sme2.5_04011.1_g00001.1, Sme2.5_04017.1_g00013.1, Sme2.5_04022.1_g00003.1, Sme2.5_04028.1_g00005.1, Sme2.5_04032.1_g00007.1, Sme2.5_04033.1_g00001.1, Sme2.5_04039.1_g00008.1, Sme2.5_04043.1_g00003.1, Sme2.5_04047.1_g00002.1, Sme2.5_04047.1_g00003.1, Sme2.5_04048.1_g00004.1, Sme2.5_04049.1_g00001.1, Sme2.5_04052.1_g00007.1, Sme2.5_04054.1_g00007.1, Sme2.5_04068.1_g00002.1, Sme2.5_04068.1_g00003.1, Sme2.5_04069.1_g00008.1, Sme2.5_04070.1_g00002.1,
Sme2.5_04075.1_g00003.1, Sme2.5_04075.1_g00004.1, Sme2.5_04081.1_g00001.1, Sme2.5_04081.1_g00002.1, Sme2.5_04082.1_g00003.1, Sme2.5_04084.1_g00001.1, Sme2.5_04084.1_g00004.1, Sme2.5_04084.1_g00005.1, Sme2.5_04091.1_g00001.1, Sme2.5_04092.1_g00004.1, Sme2.5_04094.1_g00001.1, Sme2.5_04097.1_g00001.1, Sme2.5_04099.1_g00006.1, Sme2.5_04100.1_g00010.1, Sme2.5_04101.1_g00001.1, Sme2.5_04102.1_g00010.1, Sme2.5_04112.1_g00004.1, Sme2.5_04114.1_g00001.1, Sme2.5_04120.1_g00005.1, Sme2.5_04124.1_g00003.1, Sme2.5_04124.1_g00006.1, Sme2.5_04125.1_g00001.1, Sme2.5_04126.1_g00002.1, Sme2.5_04133.1_g00002.1, Sme2.5_04136.1_g00001.1,
Sme2.5_04138.1_g00003.1, Sme2.5_04140.1_g00002.1, Sme2.5_04140.1_g00004.1, Sme2.5_04145.1_g00001.1, Sme2.5_04146.1_g00005.1, Sme2.5_04147.1_g00007.1, Sme2.5_04149.1_g00001.1, Sme2.5_04153.1_g00002.1, Sme2.5_04157.1_g00004.1, Sme2.5_04158.1_g00001.1, Sme2.5_04159.1_g00008.1, Sme2.5_04167.1_g00003.1, Sme2.5_04171.1_g00003.1, Sme2.5_04178.1_g00002.1, Sme2.5_04181.1_g00004.1, Sme2.5_04183.1_g00004.1, Sme2.5_04183.1_g00006.1, Sme2.5_04187.1_g00004.1, Sme2.5_04187.1_g00005.1, Sme2.5_04191.1_g00004.1, Sme2.5_04201.1_g00002.1, Sme2.5_04202.1_g00002.1, Sme2.5_04204.1_g00007.1, Sme2.5_04210.1_g00002.1, Sme2.5_04211.1_g00002.1,
Sme2.5_04212.1_g00007.1, Sme2.5_04214.1_g00004.1, Sme2.5_04218.1_g00005.1, Sme2.5_04219.1_g00003.1, Sme2.5_04220.1_g00001.1, Sme2.5_04220.1_g00005.1, Sme2.5_04222.1_g00005.1, Sme2.5_04228.1_g00002.1, Sme2.5_04229.1_g00006.1, Sme2.5_04235.1_g00001.1, Sme2.5_04240.1_g00004.1, Sme2.5_04245.1_g00001.1, Sme2.5_04249.1_g00005.1, Sme2.5_04256.1_g00002.1, Sme2.5_04265.1_g00003.1, Sme2.5_04269.1_g00001.1, Sme2.5_04286.1_g00006.1, Sme2.5_04287.1_g00006.1, Sme2.5_04288.1_g00004.1, Sme2.5_04289.1_g00002.1, Sme2.5_04290.1_g00002.1, Sme2.5_04292.1_g00005.1, Sme2.5_04294.1_g00001.1, Sme2.5_04295.1_g00002.1, Sme2.5_04303.1_g00005.1,
Sme2.5_04306.1_g00006.1, Sme2.5_04307.1_g00001.1, Sme2.5_04307.1_g00008.1, Sme2.5_04309.1_g00003.1, Sme2.5_04311.1_g00003.1, Sme2.5_04312.1_g00005.1, Sme2.5_04319.1_g00008.1, Sme2.5_04320.1_g00004.1, Sme2.5_04323.1_g00002.1, Sme2.5_04329.1_g00003.1, Sme2.5_04330.1_g00003.1, Sme2.5_04333.1_g00001.1, Sme2.5_04334.1_g00002.1, Sme2.5_04334.1_g00007.1, Sme2.5_04339.1_g00002.1, Sme2.5_04339.1_g00003.1, Sme2.5_04346.1_g00006.1, Sme2.5_04357.1_g00003.1, Sme2.5_04359.1_g00005.1, Sme2.5_04364.1_g00003.1, Sme2.5_04370.1_g00002.1, Sme2.5_04371.1_g00008.1, Sme2.5_04379.1_g00002.1, Sme2.5_04385.1_g00005.1, Sme2.5_04390.1_g00001.1,
Sme2.5_04390.1_g00004.1, Sme2.5_04393.1_g00002.1, Sme2.5_04395.1_g00002.1, Sme2.5_04396.1_g00004.1, Sme2.5_04405.1_g00001.1, Sme2.5_04407.1_g00001.1, Sme2.5_04409.1_g00002.1, Sme2.5_04413.1_g00001.1, Sme2.5_04415.1_g00002.1, Sme2.5_04420.1_g00004.1, Sme2.5_04439.1_g00001.1, Sme2.5_04442.1_g00006.1, Sme2.5_04451.1_g00002.1, Sme2.5_04452.1_g00006.1, Sme2.5_04454.1_g00002.1, Sme2.5_04454.1_g00003.1, Sme2.5_04454.1_g00010.1, Sme2.5_04456.1_g00004.1, Sme2.5_04457.1_g00002.1, Sme2.5_04458.1_g00003.1, Sme2.5_04458.1_g00004.1, Sme2.5_04466.1_g00006.1, Sme2.5_04472.1_g00003.1, Sme2.5_04477.1_g00003.1, Sme2.5_04483.1_g00001.1,
Sme2.5_04484.1_g00001.1, Sme2.5_04490.1_g00002.1, Sme2.5_04498.1_g00004.1, Sme2.5_04504.1_g00001.1, Sme2.5_04507.1_g00002.1, Sme2.5_04522.1_g00005.1, Sme2.5_04526.1_g00003.1, Sme2.5_04527.1_g00003.1, Sme2.5_04530.1_g00003.1, Sme2.5_04532.1_g00003.1, Sme2.5_04535.1_g00008.1, Sme2.5_04541.1_g00004.1, Sme2.5_04543.1_g00002.1, Sme2.5_04544.1_g00003.1, Sme2.5_04546.1_g00003.1, Sme2.5_04548.1_g00002.1, Sme2.5_04550.1_g00005.1, Sme2.5_04552.1_g00003.1, Sme2.5_04555.1_g00007.1, Sme2.5_04556.1_g00005.1, Sme2.5_04558.1_g00001.1, Sme2.5_04567.1_g00001.1, Sme2.5_04569.1_g00003.1, Sme2.5_04579.1_g00001.1, Sme2.5_04581.1_g00003.1,
Sme2.5_04581.1_g00009.1, Sme2.5_04582.1_g00003.1, Sme2.5_04583.1_g00010.1, Sme2.5_04593.1_g00006.1, Sme2.5_04594.1_g00002.1, Sme2.5_04594.1_g00008.1, Sme2.5_04610.1_g00003.1, Sme2.5_04612.1_g00003.1, Sme2.5_04614.1_g00005.1, Sme2.5_04615.1_g00004.1, Sme2.5_04627.1_g00001.1, Sme2.5_04630.1_g00005.1, Sme2.5_04630.1_g00006.1, Sme2.5_04632.1_g00001.1, Sme2.5_04642.1_g00002.1, Sme2.5_04646.1_g00002.1, Sme2.5_04648.1_g00001.1, Sme2.5_04652.1_g00001.1, Sme2.5_04655.1_g00005.1, Sme2.5_04655.1_g00006.1, Sme2.5_04657.1_g00001.1, Sme2.5_04661.1_g00003.1, Sme2.5_04661.1_g00004.1, Sme2.5_04663.1_g00001.1, Sme2.5_04669.1_g00003.1,
Sme2.5_04672.1_g00005.1, Sme2.5_04673.1_g00001.1, Sme2.5_04692.1_g00003.1, Sme2.5_04705.1_g00002.1, Sme2.5_04709.1_g00009.1, Sme2.5_04720.1_g00001.1, Sme2.5_04722.1_g00003.1, Sme2.5_04722.1_g00005.1, Sme2.5_04724.1_g00001.1, Sme2.5_04726.1_g00003.1, Sme2.5_04726.1_g00005.1, Sme2.5_04730.1_g00003.1, Sme2.5_04730.1_g00005.1, Sme2.5_04734.1_g00003.1, Sme2.5_04735.1_g00002.1, Sme2.5_04736.1_g00002.1, Sme2.5_04736.1_g00003.1, Sme2.5_04736.1_g00004.1, Sme2.5_04742.1_g00003.1, Sme2.5_04754.1_g00004.1, Sme2.5_04756.1_g00004.1, Sme2.5_04757.1_g00002.1, Sme2.5_04759.1_g00002.1, Sme2.5_04759.1_g00007.1, Sme2.5_04759.1_g00009.1,
Sme2.5_04759.1_g00011.1, Sme2.5_04759.1_g00012.1, Sme2.5_04764.1_g00002.1, Sme2.5_04764.1_g00003.1, Sme2.5_04768.1_g00003.1, Sme2.5_04772.1_g00006.1, Sme2.5_04776.1_g00004.1, Sme2.5_04781.1_g00002.1, Sme2.5_04785.1_g00005.1, Sme2.5_04791.1_g00002.1, Sme2.5_04791.1_g00004.1, Sme2.5_04794.1_g00004.1, Sme2.5_04795.1_g00001.1, Sme2.5_04796.1_g00005.1, Sme2.5_04807.1_g00003.1, Sme2.5_04810.1_g00004.1, Sme2.5_04812.1_g00007.1, Sme2.5_04823.1_g00002.1, Sme2.5_04824.1_g00008.1, Sme2.5_04829.1_g00004.1, Sme2.5_04830.1_g00005.1, Sme2.5_04833.1_g00002.1, Sme2.5_04833.1_g00004.1, Sme2.5_04836.1_g00002.1, Sme2.5_04857.1_g00003.1,
Sme2.5_04862.1_g00006.1, Sme2.5_04869.1_g00003.1, Sme2.5_04872.1_g00004.1, Sme2.5_04876.1_g00002.1, Sme2.5_04880.1_g00001.1, Sme2.5_04884.1_g00003.1, Sme2.5_04885.1_g00003.1, Sme2.5_04891.1_g00003.1, Sme2.5_04898.1_g00003.1, Sme2.5_04900.1_g00002.1, Sme2.5_04900.1_g00003.1, Sme2.5_04900.1_g00006.1, Sme2.5_04909.1_g00002.1, Sme2.5_04918.1_g00004.1, Sme2.5_04923.1_g00001.1, Sme2.5_04924.1_g00002.1, Sme2.5_04933.1_g00005.1, Sme2.5_04936.1_g00001.1, Sme2.5_04941.1_g00002.1, Sme2.5_04942.1_g00002.1, Sme2.5_04943.1_g00001.1, Sme2.5_04954.1_g00001.1, Sme2.5_04955.1_g00006.1, Sme2.5_04958.1_g00003.1, Sme2.5_04959.1_g00004.1,
Sme2.5_04974.1_g00002.1, Sme2.5_04976.1_g00003.1, Sme2.5_04985.1_g00006.1, Sme2.5_05002.1_g00006.1, Sme2.5_05019.1_g00002.1, Sme2.5_05023.1_g00001.1, Sme2.5_05023.1_g00002.1, Sme2.5_05023.1_g00004.1, Sme2.5_05025.1_g00002.1, Sme2.5_05027.1_g00002.1, Sme2.5_05030.1_g00008.1, Sme2.5_05047.1_g00002.1, Sme2.5_05052.1_g00001.1, Sme2.5_05058.1_g00002.1, Sme2.5_05076.1_g00006.1, Sme2.5_05079.1_g00003.1, Sme2.5_05088.1_g00004.1, Sme2.5_05092.1_g00004.1, Sme2.5_05095.1_g00003.1, Sme2.5_05095.1_g00004.1, Sme2.5_05100.1_g00001.1, Sme2.5_05101.1_g00002.1, Sme2.5_05103.1_g00004.1, Sme2.5_05104.1_g00001.1, Sme2.5_05111.1_g00004.1,
Sme2.5_05126.1_g00002.1, Sme2.5_05127.1_g00004.1, Sme2.5_05129.1_g00003.1, Sme2.5_05137.1_g00001.1, Sme2.5_05144.1_g00004.1, Sme2.5_05145.1_g00003.1, Sme2.5_05151.1_g00005.1, Sme2.5_05152.1_g00004.1, Sme2.5_05153.1_g00006.1, Sme2.5_05159.1_g00003.1, Sme2.5_05159.1_g00004.1, Sme2.5_05161.1_g00007.1, Sme2.5_05162.1_g00007.1, Sme2.5_05178.1_g00003.1, Sme2.5_05182.1_g00002.1, Sme2.5_05184.1_g00001.1, Sme2.5_05185.1_g00003.1, Sme2.5_05185.1_g00004.1, Sme2.5_05187.1_g00003.1, Sme2.5_05188.1_g00003.1, Sme2.5_05193.1_g00007.1, Sme2.5_05197.1_g00003.1, Sme2.5_05199.1_g00002.1, Sme2.5_05199.1_g00004.1, Sme2.5_05210.1_g00002.1,
Sme2.5_05214.1_g00003.1, Sme2.5_05216.1_g00002.1, Sme2.5_05216.1_g00003.1, Sme2.5_05222.1_g00006.1, Sme2.5_05223.1_g00001.1, Sme2.5_05225.1_g00008.1, Sme2.5_05227.1_g00002.1, Sme2.5_05229.1_g00004.1, Sme2.5_05232.1_g00001.1, Sme2.5_05233.1_g00002.1, Sme2.5_05233.1_g00008.1, Sme2.5_05240.1_g00004.1, Sme2.5_05243.1_g00005.1, Sme2.5_05247.1_g00010.1, Sme2.5_05254.1_g00005.1, Sme2.5_05260.1_g00002.1, Sme2.5_05262.1_g00006.1, Sme2.5_05271.1_g00003.1, Sme2.5_05272.1_g00002.1, Sme2.5_05278.1_g00005.1, Sme2.5_05288.1_g00004.1, Sme2.5_05292.1_g00001.1, Sme2.5_05292.1_g00004.1, Sme2.5_05294.1_g00001.1, Sme2.5_05296.1_g00003.1,
Sme2.5_05297.1_g00001.1, Sme2.5_05298.1_g00003.1, Sme2.5_05308.1_g00002.1, Sme2.5_05314.1_g00003.1, Sme2.5_05316.1_g00003.1, Sme2.5_05316.1_g00004.1, Sme2.5_05317.1_g00002.1, Sme2.5_05323.1_g00001.1, Sme2.5_05331.1_g00004.1, Sme2.5_05331.1_g00008.1, Sme2.5_05333.1_g00001.1, Sme2.5_05333.1_g00004.1, Sme2.5_05338.1_g00003.1, Sme2.5_05347.1_g00005.1, Sme2.5_05357.1_g00003.1, Sme2.5_05357.1_g00005.1, Sme2.5_05363.1_g00002.1, Sme2.5_05368.1_g00002.1, Sme2.5_05368.1_g00004.1, Sme2.5_05376.1_g00002.1, Sme2.5_05388.1_g00001.1, Sme2.5_05401.1_g00007.1, Sme2.5_05403.1_g00002.1, Sme2.5_05407.1_g00001.1, Sme2.5_05410.1_g00007.1,
Sme2.5_05419.1_g00001.1, Sme2.5_05444.1_g00005.1, Sme2.5_05444.1_g00006.1, Sme2.5_05444.1_g00007.1, Sme2.5_05449.1_g00001.1, Sme2.5_05451.1_g00003.1, Sme2.5_05467.1_g00003.1, Sme2.5_05470.1_g00001.1, Sme2.5_05482.1_g00002.1, Sme2.5_05487.1_g00003.1, Sme2.5_05494.1_g00005.1, Sme2.5_05512.1_g00001.1, Sme2.5_05528.1_g00002.1, Sme2.5_05533.1_g00004.1, Sme2.5_05551.1_g00007.1, Sme2.5_05552.1_g00004.1, Sme2.5_05553.1_g00010.1, Sme2.5_05555.1_g00004.1, Sme2.5_05560.1_g00005.1, Sme2.5_05566.1_g00005.1, Sme2.5_05566.1_g00010.1, Sme2.5_05567.1_g00004.1, Sme2.5_05572.1_g00002.1, Sme2.5_05572.1_g00003.1, Sme2.5_05574.1_g00005.1,
Sme2.5_05574.1_g00006.1, Sme2.5_05574.1_g00007.1, Sme2.5_05577.1_g00001.1, Sme2.5_05580.1_g00004.1, Sme2.5_05581.1_g00001.1, Sme2.5_05586.1_g00003.1, Sme2.5_05588.1_g00005.1, Sme2.5_05592.1_g00004.1, Sme2.5_05593.1_g00001.1, Sme2.5_05594.1_g00002.1, Sme2.5_05594.1_g00003.1, Sme2.5_05609.1_g00002.1, Sme2.5_05609.1_g00003.1, Sme2.5_05609.1_g00008.1, Sme2.5_05611.1_g00001.1, Sme2.5_05617.1_g00001.1, Sme2.5_05621.1_g00005.1, Sme2.5_05631.1_g00001.1, Sme2.5_05637.1_g00004.1, Sme2.5_05640.1_g00002.1, Sme2.5_05640.1_g00003.1, Sme2.5_05647.1_g00001.1, Sme2.5_05650.1_g00002.1, Sme2.5_05651.1_g00002.1, Sme2.5_05651.1_g00003.1,
Sme2.5_05659.1_g00003.1, Sme2.5_05661.1_g00006.1, Sme2.5_05666.1_g00003.1, Sme2.5_05669.1_g00001.1, Sme2.5_05679.1_g00001.1, Sme2.5_05680.1_g00001.1, Sme2.5_05688.1_g00002.1, Sme2.5_05694.1_g00001.1, Sme2.5_05697.1_g00003.1, Sme2.5_05703.1_g00003.1, Sme2.5_05703.1_g00004.1, Sme2.5_05704.1_g00001.1, Sme2.5_05713.1_g00002.1, Sme2.5_05722.1_g00005.1, Sme2.5_05726.1_g00004.1, Sme2.5_05733.1_g00005.1, Sme2.5_05733.1_g00006.1, Sme2.5_05733.1_g00007.1, Sme2.5_05742.1_g00001.1, Sme2.5_05753.1_g00004.1, Sme2.5_05754.1_g00007.1, Sme2.5_05771.1_g00001.1, Sme2.5_05785.1_g00003.1, Sme2.5_05785.1_g00005.1, Sme2.5_05791.1_g00004.1,
Sme2.5_05791.1_g00005.1, Sme2.5_05799.1_g00001.1, Sme2.5_05806.1_g00001.1, Sme2.5_05806.1_g00002.1, Sme2.5_05807.1_g00002.1, Sme2.5_05808.1_g00002.1, Sme2.5_05824.1_g00006.1, Sme2.5_05832.1_g00003.1, Sme2.5_05836.1_g00003.1, Sme2.5_05838.1_g00004.1, Sme2.5_05838.1_g00007.1, Sme2.5_05841.1_g00001.1, Sme2.5_05844.1_g00002.1, Sme2.5_05855.1_g00004.1, Sme2.5_05855.1_g00005.1, Sme2.5_05872.1_g00004.1, Sme2.5_05875.1_g00001.1, Sme2.5_05878.1_g00002.1, Sme2.5_05882.1_g00005.1, Sme2.5_05883.1_g00001.1, Sme2.5_05896.1_g00002.1, Sme2.5_05899.1_g00004.1, Sme2.5_05899.1_g00005.1, Sme2.5_05903.1_g00003.1, Sme2.5_05916.1_g00002.1,
Sme2.5_05926.1_g00005.1, Sme2.5_05932.1_g00004.1, Sme2.5_05934.1_g00003.1, Sme2.5_05937.1_g00001.1, Sme2.5_05937.1_g00002.1, Sme2.5_05937.1_g00003.1, Sme2.5_05937.1_g00004.1, Sme2.5_05938.1_g00002.1, Sme2.5_05940.1_g00003.1, Sme2.5_05946.1_g00002.1, Sme2.5_05946.1_g00003.1, Sme2.5_05946.1_g00004.1, Sme2.5_05948.1_g00005.1, Sme2.5_05948.1_g00008.1, Sme2.5_05949.1_g00007.1, Sme2.5_05960.1_g00003.1, Sme2.5_05960.1_g00007.1, Sme2.5_05961.1_g00002.1, Sme2.5_05962.1_g00002.1, Sme2.5_05967.1_g00004.1, Sme2.5_05975.1_g00003.1, Sme2.5_05978.1_g00004.1, Sme2.5_05984.1_g00003.1, Sme2.5_05991.1_g00001.1, Sme2.5_05992.1_g00002.1,
Sme2.5_05993.1_g00001.1, Sme2.5_06000.1_g00004.1, Sme2.5_06002.1_g00003.1, Sme2.5_06005.1_g00002.1, Sme2.5_06006.1_g00003.1, Sme2.5_06008.1_g00001.1, Sme2.5_06015.1_g00003.1, Sme2.5_06015.1_g00004.1, Sme2.5_06049.1_g00002.1, Sme2.5_06052.1_g00003.1, Sme2.5_06064.1_g00009.1, Sme2.5_06070.1_g00001.1, Sme2.5_06079.1_g00004.1, Sme2.5_06079.1_g00005.1, Sme2.5_06081.1_g00002.1, Sme2.5_06083.1_g00012.1, Sme2.5_06092.1_g00004.1, Sme2.5_06092.1_g00005.1, Sme2.5_06101.1_g00002.1, Sme2.5_06114.1_g00003.1, Sme2.5_06117.1_g00002.1, Sme2.5_06121.1_g00002.1, Sme2.5_06130.1_g00001.1, Sme2.5_06130.1_g00002.1, Sme2.5_06150.1_g00001.1,
Sme2.5_06153.1_g00003.1, Sme2.5_06173.1_g00001.1, Sme2.5_06174.1_g00003.1, Sme2.5_06179.1_g00002.1, Sme2.5_06185.1_g00004.1, Sme2.5_06194.1_g00002.1, Sme2.5_06196.1_g00003.1, Sme2.5_06199.1_g00002.1, Sme2.5_06200.1_g00002.1, Sme2.5_06209.1_g00002.1, Sme2.5_06223.1_g00005.1, Sme2.5_06226.1_g00004.1, Sme2.5_06246.1_g00003.1, Sme2.5_06253.1_g00004.1, Sme2.5_06256.1_g00005.1, Sme2.5_06257.1_g00004.1, Sme2.5_06260.1_g00004.1, Sme2.5_06261.1_g00005.1, Sme2.5_06262.1_g00004.1, Sme2.5_06268.1_g00003.1, Sme2.5_06276.1_g00001.1, Sme2.5_06276.1_g00003.1, Sme2.5_06277.1_g00004.1, Sme2.5_06284.1_g00002.1, Sme2.5_06293.1_g00008.1,
Sme2.5_06302.1_g00001.1, Sme2.5_06307.1_g00005.1, Sme2.5_06307.1_g00006.1, Sme2.5_06315.1_g00002.1, Sme2.5_06318.1_g00002.1, Sme2.5_06325.1_g00001.1, Sme2.5_06330.1_g00002.1, Sme2.5_06331.1_g00001.1, Sme2.5_06338.1_g00002.1, Sme2.5_06345.1_g00002.1, Sme2.5_06347.1_g00002.1, Sme2.5_06347.1_g00004.1, Sme2.5_06351.1_g00003.1, Sme2.5_06352.1_g00002.1, Sme2.5_06355.1_g00003.1, Sme2.5_06361.1_g00003.1, Sme2.5_06367.1_g00001.1, Sme2.5_06367.1_g00003.1, Sme2.5_06367.1_g00004.1, Sme2.5_06373.1_g00001.1, Sme2.5_06373.1_g00003.1, Sme2.5_06381.1_g00003.1, Sme2.5_06384.1_g00002.1, Sme2.5_06385.1_g00006.1, Sme2.5_06387.1_g00003.1,
Sme2.5_06389.1_g00004.1, Sme2.5_06404.1_g00007.1, Sme2.5_06406.1_g00001.1, Sme2.5_06407.1_g00006.1, Sme2.5_06407.1_g00007.1, Sme2.5_06408.1_g00004.1, Sme2.5_06410.1_g00001.1, Sme2.5_06412.1_g00004.1, Sme2.5_06416.1_g00003.1, Sme2.5_06420.1_g00001.1, Sme2.5_06422.1_g00003.1, Sme2.5_06426.1_g00004.1, Sme2.5_06433.1_g00007.1, Sme2.5_06438.1_g00006.1, Sme2.5_06441.1_g00003.1, Sme2.5_06449.1_g00002.1, Sme2.5_06461.1_g00002.1, Sme2.5_06462.1_g00004.1, Sme2.5_06466.1_g00002.1, Sme2.5_06472.1_g00001.1, Sme2.5_06477.1_g00004.1, Sme2.5_06480.1_g00002.1, Sme2.5_06480.1_g00003.1, Sme2.5_06480.1_g00004.1, Sme2.5_06482.1_g00002.1,
Sme2.5_06484.1_g00006.1, Sme2.5_06487.1_g00006.1, Sme2.5_06493.1_g00002.1, Sme2.5_06506.1_g00001.1, Sme2.5_06507.1_g00005.1, Sme2.5_06524.1_g00003.1, Sme2.5_06529.1_g00001.1, Sme2.5_06530.1_g00001.1, Sme2.5_06533.1_g00003.1, Sme2.5_06536.1_g00001.1, Sme2.5_06540.1_g00002.1, Sme2.5_06541.1_g00003.1, Sme2.5_06544.1_g00002.1, Sme2.5_06548.1_g00001.1, Sme2.5_06553.1_g00002.1, Sme2.5_06555.1_g00001.1, Sme2.5_06555.1_g00004.1, Sme2.5_06558.1_g00001.1, Sme2.5_06567.1_g00003.1, Sme2.5_06575.1_g00004.1, Sme2.5_06588.1_g00002.1, Sme2.5_06588.1_g00004.1, Sme2.5_06591.1_g00001.1, Sme2.5_06599.1_g00002.1, Sme2.5_06607.1_g00001.1,
Sme2.5_06607.1_g00004.1, Sme2.5_06616.1_g00004.1, Sme2.5_06633.1_g00004.1, Sme2.5_06636.1_g00003.1, Sme2.5_06642.1_g00003.1, Sme2.5_06655.1_g00007.1, Sme2.5_06657.1_g00002.1, Sme2.5_06660.1_g00003.1, Sme2.5_06673.1_g00002.1, Sme2.5_06681.1_g00003.1, Sme2.5_06682.1_g00004.1, Sme2.5_06686.1_g00003.1, Sme2.5_06694.1_g00006.1, Sme2.5_06695.1_g00003.1, Sme2.5_06699.1_g00005.1, Sme2.5_06700.1_g00001.1, Sme2.5_06707.1_g00001.1, Sme2.5_06715.1_g00006.1, Sme2.5_06721.1_g00001.1, Sme2.5_06742.1_g00002.1, Sme2.5_06749.1_g00001.1, Sme2.5_06756.1_g00004.1, Sme2.5_06758.1_g00001.1, Sme2.5_06758.1_g00003.1, Sme2.5_06758.1_g00004.1,
Sme2.5_06766.1_g00004.1, Sme2.5_06768.1_g00001.1, Sme2.5_06774.1_g00002.1, Sme2.5_06777.1_g00002.1, Sme2.5_06777.1_g00003.1, Sme2.5_06779.1_g00002.1, Sme2.5_06780.1_g00003.1, Sme2.5_06796.1_g00002.1, Sme2.5_06797.1_g00002.1, Sme2.5_06802.1_g00002.1, Sme2.5_06806.1_g00005.1, Sme2.5_06808.1_g00002.1, Sme2.5_06810.1_g00008.1, Sme2.5_06815.1_g00003.1, Sme2.5_06834.1_g00003.1, Sme2.5_06841.1_g00005.1, Sme2.5_06850.1_g00001.1, Sme2.5_06851.1_g00004.1, Sme2.5_06855.1_g00002.1, Sme2.5_06860.1_g00003.1, Sme2.5_06873.1_g00007.1, Sme2.5_06874.1_g00005.1, Sme2.5_06876.1_g00001.1, Sme2.5_06876.1_g00002.1, Sme2.5_06876.1_g00004.1,
Sme2.5_06882.1_g00002.1, Sme2.5_06882.1_g00004.1, Sme2.5_06897.1_g00004.1, Sme2.5_06900.1_g00002.1, Sme2.5_06933.1_g00001.1, Sme2.5_06939.1_g00003.1, Sme2.5_06949.1_g00001.1, Sme2.5_06957.1_g00003.1, Sme2.5_06964.1_g00002.1, Sme2.5_06965.1_g00002.1, Sme2.5_06968.1_g00003.1, Sme2.5_06968.1_g00004.1, Sme2.5_06972.1_g00003.1, Sme2.5_06973.1_g00001.1, Sme2.5_06985.1_g00002.1, Sme2.5_06988.1_g00002.1, Sme2.5_06992.1_g00001.1, Sme2.5_06996.1_g00005.1, Sme2.5_07008.1_g00002.1, Sme2.5_07009.1_g00001.1, Sme2.5_07009.1_g00002.1, Sme2.5_07009.1_g00003.1, Sme2.5_07009.1_g00004.1, Sme2.5_07009.1_g00005.1, Sme2.5_07017.1_g00002.1,
Sme2.5_07023.1_g00005.1, Sme2.5_07026.1_g00001.1, Sme2.5_07037.1_g00001.1, Sme2.5_07038.1_g00004.1, Sme2.5_07039.1_g00002.1, Sme2.5_07041.1_g00002.1, Sme2.5_07045.1_g00003.1, Sme2.5_07055.1_g00014.1, Sme2.5_07057.1_g00001.1, Sme2.5_07057.1_g00002.1, Sme2.5_07057.1_g00003.1, Sme2.5_07085.1_g00003.1, Sme2.5_07087.1_g00003.1, Sme2.5_07090.1_g00002.1, Sme2.5_07095.1_g00002.1, Sme2.5_07099.1_g00003.1, Sme2.5_07099.1_g00004.1, Sme2.5_07100.1_g00001.1, Sme2.5_07100.1_g00004.1, Sme2.5_07100.1_g00005.1, Sme2.5_07113.1_g00005.1, Sme2.5_07136.1_g00002.1, Sme2.5_07138.1_g00002.1, Sme2.5_07138.1_g00003.1, Sme2.5_07139.1_g00001.1,
Sme2.5_07147.1_g00005.1, Sme2.5_07148.1_g00001.1, Sme2.5_07155.1_g00002.1, Sme2.5_07171.1_g00001.1, Sme2.5_07179.1_g00005.1, Sme2.5_07185.1_g00001.1, Sme2.5_07185.1_g00004.1, Sme2.5_07195.1_g00002.1, Sme2.5_07226.1_g00001.1, Sme2.5_07230.1_g00001.1, Sme2.5_07235.1_g00003.1, Sme2.5_07243.1_g00003.1, Sme2.5_07252.1_g00003.1, Sme2.5_07256.1_g00001.1, Sme2.5_07259.1_g00004.1, Sme2.5_07267.1_g00006.1, Sme2.5_07272.1_g00001.1, Sme2.5_07282.1_g00006.1, Sme2.5_07290.1_g00002.1, Sme2.5_07293.1_g00001.1, Sme2.5_07296.1_g00002.1, Sme2.5_07318.1_g00002.1, Sme2.5_07318.1_g00003.1, Sme2.5_07320.1_g00003.1, Sme2.5_07343.1_g00001.1,
Sme2.5_07346.1_g00001.1, Sme2.5_07346.1_g00002.1, Sme2.5_07357.1_g00002.1, Sme2.5_07358.1_g00005.1, Sme2.5_07359.1_g00005.1, Sme2.5_07370.1_g00002.1, Sme2.5_07382.1_g00002.1, Sme2.5_07388.1_g00002.1, Sme2.5_07388.1_g00004.1, Sme2.5_07397.1_g00003.1, Sme2.5_07401.1_g00001.1, Sme2.5_07405.1_g00001.1, Sme2.5_07408.1_g00003.1, Sme2.5_07410.1_g00002.1, Sme2.5_07427.1_g00002.1, Sme2.5_07427.1_g00004.1, Sme2.5_07432.1_g00005.1, Sme2.5_07433.1_g00001.1, Sme2.5_07436.1_g00005.1, Sme2.5_07463.1_g00003.1, Sme2.5_07463.1_g00005.1, Sme2.5_07499.1_g00002.1, Sme2.5_07505.1_g00001.1, Sme2.5_07505.1_g00002.1, Sme2.5_07511.1_g00003.1,
Sme2.5_07514.1_g00001.1, Sme2.5_07519.1_g00002.1, Sme2.5_07537.1_g00005.1, Sme2.5_07545.1_g00004.1, Sme2.5_07561.1_g00003.1, Sme2.5_07565.1_g00003.1, Sme2.5_07568.1_g00002.1, Sme2.5_07580.1_g00002.1, Sme2.5_07581.1_g00001.1, Sme2.5_07587.1_g00001.1, Sme2.5_07588.1_g00001.1, Sme2.5_07588.1_g00002.1, Sme2.5_07592.1_g00004.1, Sme2.5_07595.1_g00002.1, Sme2.5_07601.1_g00002.1, Sme2.5_07609.1_g00002.1, Sme2.5_07614.1_g00008.1, Sme2.5_07629.1_g00001.1, Sme2.5_07640.1_g00002.1, Sme2.5_07643.1_g00003.1, Sme2.5_07654.1_g00002.1, Sme2.5_07663.1_g00003.1, Sme2.5_07671.1_g00003.1, Sme2.5_07677.1_g00001.1, Sme2.5_07677.1_g00002.1,
Sme2.5_07677.1_g00005.1, Sme2.5_07677.1_g00007.1, Sme2.5_07677.1_g00008.1, Sme2.5_07684.1_g00001.1, Sme2.5_07687.1_g00001.1, Sme2.5_07707.1_g00001.1, Sme2.5_07711.1_g00003.1, Sme2.5_07733.1_g00003.1, Sme2.5_07736.1_g00001.1, Sme2.5_07741.1_g00005.1, Sme2.5_07742.1_g00003.1, Sme2.5_07751.1_g00002.1, Sme2.5_07756.1_g00002.1, Sme2.5_07802.1_g00001.1, Sme2.5_07804.1_g00001.1, Sme2.5_07805.1_g00001.1, Sme2.5_07805.1_g00003.1, Sme2.5_07837.1_g00005.1, Sme2.5_07854.1_g00001.1, Sme2.5_07854.1_g00002.1, Sme2.5_07869.1_g00004.1, Sme2.5_07871.1_g00001.1, Sme2.5_07881.1_g00002.1, Sme2.5_07882.1_g00003.1, Sme2.5_07892.1_g00006.1,
Sme2.5_07892.1_g00007.1, Sme2.5_07905.1_g00001.1, Sme2.5_07913.1_g00002.1, Sme2.5_07916.1_g00005.1, Sme2.5_07925.1_g00004.1, Sme2.5_07939.1_g00001.1, Sme2.5_07939.1_g00002.1, Sme2.5_07939.1_g00003.1, Sme2.5_07948.1_g00001.1, Sme2.5_07955.1_g00002.1, Sme2.5_07961.1_g00003.1, Sme2.5_07966.1_g00005.1, Sme2.5_07968.1_g00001.1, Sme2.5_07969.1_g00001.1, Sme2.5_07974.1_g00005.1, Sme2.5_07977.1_g00001.1, Sme2.5_07981.1_g00001.1, Sme2.5_07982.1_g00004.1, Sme2.5_07984.1_g00002.1, Sme2.5_07984.1_g00003.1, Sme2.5_08022.1_g00003.1, Sme2.5_08027.1_g00002.1, Sme2.5_08032.1_g00001.1, Sme2.5_08036.1_g00003.1, Sme2.5_08043.1_g00001.1,
Sme2.5_08046.1_g00002.1, Sme2.5_08048.1_g00002.1, Sme2.5_08058.1_g00002.1, Sme2.5_08058.1_g00006.1, Sme2.5_08060.1_g00002.1, Sme2.5_08061.1_g00001.1, Sme2.5_08069.1_g00003.1, Sme2.5_08091.1_g00001.1, Sme2.5_08092.1_g00002.1, Sme2.5_08118.1_g00002.1, Sme2.5_08141.1_g00003.1, Sme2.5_08144.1_g00007.1, Sme2.5_08179.1_g00001.1, Sme2.5_08185.1_g00002.1, Sme2.5_08186.1_g00003.1, Sme2.5_08187.1_g00002.1, Sme2.5_08187.1_g00006.1, Sme2.5_08188.1_g00001.1, Sme2.5_08203.1_g00002.1, Sme2.5_08211.1_g00006.1, Sme2.5_08219.1_g00003.1, Sme2.5_08224.1_g00002.1, Sme2.5_08227.1_g00001.1, Sme2.5_08260.1_g00002.1, Sme2.5_08262.1_g00001.1,
Sme2.5_08267.1_g00002.1, Sme2.5_08267.1_g00003.1, Sme2.5_08275.1_g00001.1, Sme2.5_08276.1_g00002.1, Sme2.5_08305.1_g00002.1, Sme2.5_08307.1_g00004.1, Sme2.5_08324.1_g00002.1, Sme2.5_08340.1_g00002.1, Sme2.5_08349.1_g00003.1, Sme2.5_08360.1_g00003.1, Sme2.5_08363.1_g00001.1, Sme2.5_08364.1_g00003.1, Sme2.5_08368.1_g00002.1, Sme2.5_08368.1_g00004.1, Sme2.5_08392.1_g00004.1, Sme2.5_08393.1_g00001.1, Sme2.5_08404.1_g00001.1, Sme2.5_08413.1_g00004.1, Sme2.5_08424.1_g00002.1, Sme2.5_08429.1_g00004.1, Sme2.5_08446.1_g00002.1, Sme2.5_08456.1_g00003.1, Sme2.5_08462.1_g00001.1, Sme2.5_08478.1_g00003.1, Sme2.5_08479.1_g00003.1,
Sme2.5_08484.1_g00003.1, Sme2.5_08487.1_g00001.1, Sme2.5_08508.1_g00005.1, Sme2.5_08510.1_g00004.1, Sme2.5_08511.1_g00004.1, Sme2.5_08520.1_g00003.1, Sme2.5_08527.1_g00003.1, Sme2.5_08532.1_g00001.1, Sme2.5_08548.1_g00002.1, Sme2.5_08564.1_g00001.1, Sme2.5_08564.1_g00002.1, Sme2.5_08564.1_g00003.1, Sme2.5_08571.1_g00004.1, Sme2.5_08576.1_g00003.1, Sme2.5_08580.1_g00002.1, Sme2.5_08593.1_g00001.1, Sme2.5_08596.1_g00002.1, Sme2.5_08598.1_g00003.1, Sme2.5_08599.1_g00001.1, Sme2.5_08601.1_g00002.1, Sme2.5_08607.1_g00001.1, Sme2.5_08611.1_g00003.1, Sme2.5_08616.1_g00003.1, Sme2.5_08625.1_g00001.1, Sme2.5_08628.1_g00001.1,
Sme2.5_08651.1_g00001.1, Sme2.5_08657.1_g00003.1, Sme2.5_08685.1_g00003.1, Sme2.5_08685.1_g00004.1, Sme2.5_08704.1_g00002.1, Sme2.5_08713.1_g00001.1, Sme2.5_08713.1_g00003.1, Sme2.5_08719.1_g00001.1, Sme2.5_08727.1_g00001.1, Sme2.5_08730.1_g00003.1, Sme2.5_08739.1_g00002.1, Sme2.5_08739.1_g00003.1, Sme2.5_08744.1_g00008.1, Sme2.5_08746.1_g00001.1, Sme2.5_08748.1_g00003.1, Sme2.5_08749.1_g00002.1, Sme2.5_08751.1_g00002.1, Sme2.5_08751.1_g00003.1, Sme2.5_08754.1_g00002.1, Sme2.5_08774.1_g00004.1, Sme2.5_08786.1_g00001.1, Sme2.5_08786.1_g00002.1, Sme2.5_08788.1_g00002.1, Sme2.5_08788.1_g00003.1, Sme2.5_08794.1_g00003.1,
Sme2.5_08802.1_g00001.1, Sme2.5_08809.1_g00006.1, Sme2.5_08814.1_g00003.1, Sme2.5_08814.1_g00004.1, Sme2.5_08816.1_g00003.1, Sme2.5_08816.1_g00004.1, Sme2.5_08821.1_g00005.1, Sme2.5_08821.1_g00006.1, Sme2.5_08828.1_g00002.1, Sme2.5_08831.1_g00002.1, Sme2.5_08838.1_g00003.1, Sme2.5_08842.1_g00001.1, Sme2.5_08847.1_g00001.1, Sme2.5_08851.1_g00001.1, Sme2.5_08875.1_g00003.1, Sme2.5_08876.1_g00002.1, Sme2.5_08876.1_g00003.1, Sme2.5_08878.1_g00002.1, Sme2.5_08894.1_g00004.1, Sme2.5_08908.1_g00002.1, Sme2.5_08913.1_g00001.1, Sme2.5_08914.1_g00003.1, Sme2.5_08949.1_g00002.1, Sme2.5_08952.1_g00001.1, Sme2.5_08952.1_g00002.1,
Sme2.5_08952.1_g00003.1, Sme2.5_08957.1_g00002.1, Sme2.5_08957.1_g00004.1, Sme2.5_08959.1_g00001.1, Sme2.5_08962.1_g00001.1, Sme2.5_08964.1_g00001.1, Sme2.5_08973.1_g00003.1, Sme2.5_08973.1_g00004.1, Sme2.5_08973.1_g00005.1, Sme2.5_08974.1_g00003.1, Sme2.5_09002.1_g00002.1, Sme2.5_09014.1_g00002.1, Sme2.5_09020.1_g00003.1, Sme2.5_09021.1_g00003.1, Sme2.5_09023.1_g00002.1, Sme2.5_09024.1_g00003.1, Sme2.5_09063.1_g00001.1, Sme2.5_09066.1_g00001.1, Sme2.5_09075.1_g00004.1, Sme2.5_09076.1_g00005.1, Sme2.5_09086.1_g00001.1, Sme2.5_09094.1_g00003.1, Sme2.5_09098.1_g00001.1, Sme2.5_09102.1_g00010.1, Sme2.5_09103.1_g00005.1
